Organism: Homo sapiens

Components:
AVPR1B (Vasopressin V1b receptor, UniProt P47901)
TMEM94 (Transmembrane protein 94, UniProt Q12767)
PPP4R4 (Serine/threonine-protein phosphatase 4 regulatory subunit 4, UniProt Q6NUP7)
RGS9BP (Regulator of G protein signaling 9-binding protein, UniProt Q6ZS82)
OR4N2 (Olfactory receptor 4N2, UniProt Q8NGD1)

hu.MAP: huMAP3_14757.1
Evidence: machine learning method evidence used in automatic assertion (ECO:0008004)

Complex: Predicted complex AVPR1B-OR4N2-PPP4R4-RGS9BP and others
Complex Portal accession: CPX-23343